ADP-L-glycero-beta-D-manno-heptose biosynthesis in Pedosphaera parvula Ellin514

Class: Nucleotide-sugar biosynthesis. Proteins placed by automatic annotation (unreviewed entries).

Sub-pathway: ADP-L-glycero-beta-D-manno-heptose from D-glycero-beta-D-manno-heptose 7-phosphate
Step 4 of 4: ADP-glyceromanno-heptose 6-epimerase (EC 5.1.3.20). Genes: hldD (Cflav_PD5921, B9X9R8)
  ADP-D-glycero-beta-D-manno-heptose = ADP-L-glycero-beta-D-manno-heptose [RHEA:17577]
